Lactococcus garvieae L7
=======================

Carbohydrate-active enzymes of this genome, by CAZy family (locus or protein name [GenBank protein]).
Taxonomy ID: 1363
Lineage: cellular organisms; Bacteria; Bacillati; Bacillota; Bacilli; Lactobacillales; Streptococcaceae; Lactococcus
Glycoside Hydrolases (GH) in 32 proteins; GlycosylTransferases (GT) in 25 proteins; Carbohydrate Esterases (CE) in 3 proteins; Auxiliary Activitys (AA) in 1 proteins; Carbohydrate-Binding Modules (CBM) in 6 proteins

GH1 (6): V7A38_08305 [WZL19432.1]; V7A38_01495 [WZL19978.1]; V7A38_05045 [WZL18869.1]; V7A38_01500 [WZL19979.1]; V7A38_08310 [WZL19433.1]; V7A38_02740 [WZL20214.1]
GH13 (4): V7A38_06330 [WZL19103.1]; V7A38_03265 [WZL20315.1]; V7A38_02875 [WZL20241.1]; V7A38_05900 (TreC) [WZL19024.1]
GH18 (1): V7A38_05040 [WZL18868.1]
GH18+CBM5 (1): V7A38_05470 [WZL18944.1]
GH20 (1): V7A38_07465 [WZL19305.1]
GH23 (1): V7A38_07605 [WZL19330.1]
GH24 (1): V7A38_01520 [WZL19982.1]
GH25 (2): V7A38_06435 [WZL20659.1]; V7A38_00700 [WZL19829.1]
GH38 (2): V7A38_04355 [WZL20518.1]; V7A38_03260 [WZL20314.1]
GH65 (1): V7A38_02880 [WZL20242.1]
GH73 (3): V7A38_05205 [WZL18898.1]; V7A38_08295 [WZL20681.1]; V7A38_06425 [WZL19119.1]
GH73+CBM50+CBM50 (1): V7A38_02015 [WZL20077.1]
GH125 (1): V7A38_05035 [WZL18867.1]
GH170 (2): V7A38_03180 [WZL20299.1]; V7A38_04765 [WZL20591.1]
GHnc (2): V7A38_05875 (fragment) [WZL19019.1]; V7A38_04695 [WZL20578.1]
GT2 (9): V7A38_00660 [WZL19821.1]; V7A38_00630 [WZL19815.1]; V7A38_02980 [WZL20261.1]; V7A38_00655 [WZL19820.1]; V7A38_00615 [WZL19812.1]; V7A38_04845 [WZL20606.1]; V7A38_09565 [WZL19652.1]; V7A38_00670 [WZL19823.1]; V7A38_00645 [WZL19818.1]
GT4 (6): V7A38_09265 [WZL19598.1]; V7A38_00575 (fragment) [WZL19804.1]; V7A38_09260 [WZL19597.1]; V7A38_00610 [WZL19811.1]; V7A38_06230 [WZL19085.1]; V7A38_00580 (fragment) [WZL19805.1]
GT5 (1): V7A38_07245 (GlgA) [WZL19263.1]
GT28 (1): V7A38_02545 (MurG) [WZL20176.1]
GT35 (1): V7A38_07240 [WZL19262.1]
GT51 (4): V7A38_00755 [WZL19838.1]; V7A38_02025 [WZL20079.1]; V7A38_01530 [WZL19984.1]; V7A38_01325 [WZL19944.1]
GT113 (1): V7A38_00675 [WZL19824.1]
GT119 (2): V7A38_02175 [WZL20104.1]; V7A38_06775 [WZL19187.1]
CE4 (1): V7A38_07485 [WZL20665.1]
CE9 (2): V7A38_07325 (NagA) [WZL19279.1]; V7A38_06625 (NagA) [WZL19158.1]
AA10 (1): V7A38_05465 [WZL18943.1]
CBM34+GH13 (2): V7A38_07235 [WZL19261.1]; V7A38_02870 [WZL20240.1]
CBM48+GH13 (1): V7A38_09285 [WZL19602.1]
CBM50 (1): V7A38_06250 [WZL19089.1]